A KEGG organism pathway
Organism: Aerophototrophica crusticola (Prokaryotes > Bacteria > Alphaproteobacteria > Aerophototrophica)
Projected from a reference pathway through KEGG orthologs, so not all of it need apply to this organism.
Only part of this genome's gene assignments is listed here.

Reaction sequence 1 (genes listed for only part of it):
Step 1: AMP => IMP. Reaction R00181.
Step 2: IMP => Inosine. IMP + H2O <=> Inosine + Orthophosphate (R01126, EC 3.1.3.5). Catalysed by 5'/3'-nucleotidase: surE (HHL28_06060), surE (HHL28_08145).
Step 3: From the substrate of step 1: AMP => Adenosine. AMP + H2O <=> Adenosine + Orthophosphate (R00183, EC 3.1.3.5). Catalysed by 5'/3'-nucleotidase: surE.
Step 4: Adenosine => Inosine. Adenosine + H2O <=> Inosine + Ammonia (R01560, EC 3.5.4.4). Catalysed by purine-nucleoside/S-methyl-5'-thioadenosine phosphorylase / adenosine deaminase: pgeF (HHL28_10335).
Step 5: Inosine <=> Hypoxanthine. Inosine + Orthophosphate <=> Hypoxanthine + alpha-D-Ribose 1-phosphate (R01863, EC 2.4.2.1). Catalysed by purine-nucleoside/S-methyl-5'-thioadenosine phosphorylase / adenosine deaminase: pgeF.
Step 6: Hypoxanthine => Xanthine. Reaction R01768 or R01769.
Step 7: Xanthine => Urate. Reaction R02103 or R02107.

Reaction sequence 2 (genes listed for only part of it):
Step 1: IMP => Xanthosine 5'-phosphate. IMP + NAD+ + H2O <=> Xanthosine 5'-phosphate + NADH + H+ (R01130, EC 1.1.1.205). Catalysed by IMP dehydrogenase: guaB (HHL28_08075).
Step 2: Xanthosine 5'-phosphate => GMP. Reaction R01230 or R01231.
Step 3: GMP <=> GDP. ATP + GMP <=> ADP + GDP (R00332, EC 2.7.4.8). Catalysed by guanylate kinase: gmk (HHL28_04370).
Step 4: GDP <=> GTP. ATP + GDP <=> ADP + GTP (R00330, EC 2.7.4.6). Catalysed by nucleoside-diphosphate kinase: ndk (HHL28_04430).

Reaction sequence 3 (genes listed for only part of it):
Step 1: GMP => Guanosine. GMP + H2O <=> Guanosine + Orthophosphate (R01227, EC 3.1.3.5). Catalysed by 5'/3'-nucleotidase: surE.
Step 2: Guanosine <=> Guanine. Guanosine + Orthophosphate <=> Guanine + alpha-D-Ribose 1-phosphate (R02147, EC 2.4.2.1). Catalysed by purine-nucleoside/S-methyl-5'-thioadenosine phosphorylase / adenosine deaminase: pgeF.
Step 3: Guanine => Xanthine. Reaction R01676.
Step 4: Xanthine => Urate. Reaction R02103 or R02107.

Further reactions:
5-Phosphoribosylamine => 5'-Phosphoribosylglycinamide. ATP + 5-Phosphoribosylamine + Glycine <=> ADP + Orthophosphate + 5'-Phosphoribosylglycinamide (R04144, EC 6.3.4.13). Catalysed by phosphoribosylamine---glycine ligase: purD (HHL28_12945).
5'-Phosphoribosyl-N-formylglycinamide => 2-(Formamido)-N1-(5'-phosphoribosyl)acetamidine. ATP + 5'-Phosphoribosyl-N-formylglycinamide + L-Glutamine + H2O <=> ADP + Orthophosphate + 2-(Formamido)-N1-(5'-phosphoribosyl)acetamidine + L-Glutamate (R04463, EC 6.3.5.3). Catalysed by phosphoribosylformylglycinamidine synthase subunit PurS: purS (HHL28_13960); phosphoribosylformylglycinamidine synthase subunit PurQ / glutaminase: purQ (HHL28_08575); phosphoribosylformylglycinamidine synthase subunit PurL: purL (HHL28_08580).
5-Carboxyamino-1-(5-phospho-D-ribosyl)imidazole <=> 1-(5-Phospho-D-ribosyl)-5-amino-4-imidazolecarboxylate (R07405, EC 5.4.99.18). Catalysed by 5-(carboxyamino)imidazole ribonucleotide mutase: purE (HHL28_03590).
1-(5'-Phosphoribosyl)-5-amino-4-imidazolecarboxamide => 1-(5'-Phosphoribosyl)-5-formamido-4-imidazolecarboxamide. 10-Formyltetrahydrofolate + 1-(5'-Phosphoribosyl)-5-amino-4-imidazolecarboxamide <=> Tetrahydrofolate + 1-(5'-Phosphoribosyl)-5-formamido-4-imidazolecarboxamide (R04560, EC 2.1.2.3). Catalysed by phosphoribosylaminoimidazolecarboxamide formyltransferase / IMP cyclohydrolase: purH (HHL28_08920).
1-(5'-Phosphoribosyl)-5-formamido-4-imidazolecarboxamide <=> IMP. IMP + H2O <=> 1-(5'-Phosphoribosyl)-5-formamido-4-imidazolecarboxamide (R01127, EC 3.5.4.10). Catalysed by phosphoribosylaminoimidazolecarboxamide formyltransferase / IMP cyclohydrolase: purH.
5-Hydroxy-2-oxo-4-ureido-2,5-dihydro-1H-imidazole-5-carboxylate => (S)-Allantoin. 5-Hydroxy-2-oxo-4-ureido-2,5-dihydro-1H-imidazole-5-carboxylate <=> (S)-Allantoin + CO2 (R06604, EC 4.1.1.97). Catalysed by 2-oxo-4-hydroxy-4-carboxy-5-ureidoimidazoline decarboxylase: uraD (HHL28_00225).
(S)-Allantoin <=> Allantoate. (S)-Allantoin + H2O <=> Allantoate (R02425, EC 3.5.2.5). Catalysed by allantoinase: puuE (HHL28_00260).
ADP <=> ATP. ATP + NDP <=> ADP + Nucleoside triphosphate (R00331, EC 2.7.4.6). Catalysed by nucleoside-diphosphate kinase: ndk.
Adenine => Hypoxanthine. Adenine + H2O <=> Hypoxanthine + Ammonia (R01244, EC 3.5.4.2). Catalysed by adenine deaminase: ade (HHL28_06360).
dADP <=> dATP. ATP + dADP <=> ADP + dATP (R01137, EC 2.7.4.6). Catalysed by nucleoside-diphosphate kinase: ndk.
dAMP <=> Deoxyadenosine. dAMP + H2O <=> Deoxyadenosine + Orthophosphate (R02088, EC 3.1.3.5). Catalysed by 5'/3'-nucleotidase: surE.
Adenosine <=> Adenine. Adenosine + Orthophosphate <=> Adenine + alpha-D-Ribose 1-phosphate (R01561, EC 2.4.2.1). Catalysed by purine-nucleoside/S-methyl-5'-thioadenosine phosphorylase / adenosine deaminase: pgeF.
Xanthine => Xanthosine 5'-phosphate. Xanthosine 5'-phosphate + Diphosphate <=> Xanthine + 5-Phospho-alpha-D-ribose 1-diphosphate (R02142, EC 2.4.2.22). Catalysed by xanthine phosphoribosyltransferase: gpt (HHL28_14240).
Xanthosine 5'-phosphate => Xanthosine. Xanthosine 5'-phosphate + H2O <=> Xanthosine + Orthophosphate (R02719, EC 3.1.3.5). Catalysed by 5'/3'-nucleotidase: surE.
Urea => HCO3- + Ammonia. Urea + 2 H2O <=> HCO3- + 2 Ammonia (R13420, EC 3.5.1.5). Catalysed by urease subunit alpha: ureC (HHL28_00190).
ATP => AMP. ATP + H2O <=> AMP + Diphosphate (R00087, EC 3.6.1.9). Catalysed by nucleoside triphosphate diphosphatase: mazG (HHL28_07120).
ATP => 3',5'-Cyclic AMP. ATP <=> 3',5'-Cyclic AMP + Diphosphate (R00089, EC 4.6.1.1). Catalysed by adenylate cyclase: HHL28_12650.
Guanine => GMP. GMP + Diphosphate <=> Guanine + 5-Phospho-alpha-D-ribose 1-diphosphate (R01229, EC 2.4.2.22). Catalysed by xanthine phosphoribosyltransferase: gpt.
dGDP <=> dGTP. ATP + dGDP <=> ADP + dGTP (R01857, EC 2.7.4.6). Catalysed by nucleoside-diphosphate kinase: ndk.
dGTP => dGMP. dGTP + H2O <=> dGMP + Diphosphate (R01855, EC 3.6.1.-). Catalysed by XTP/dITP diphosphohydrolase: rdgB (HHL28_17020).
dGMP <=> Deoxyguanosine. dGMP + H2O <=> Deoxyguanosine + Orthophosphate (R01968, EC 3.1.3.5). Catalysed by 5'/3'-nucleotidase: surE.
dGMP <=> dGDP. ATP + dGMP <=> ADP + dGDP (R02090, EC 2.7.4.8). Catalysed by guanylate kinase: gmk.
dZMP => dZDP. dZMP + ATP <=> dZDP + ADP (R12852, EC 2.7.4.8). Catalysed by guanylate kinase: gmk.
dZDP => dZTP. dZDP + ATP <=> dZTP + ADP (R12853, EC 2.7.4.6). Catalysed by nucleoside-diphosphate kinase: ndk.
dGTP => Deoxyguanosine. dGTP + H2O <=> Deoxyguanosine + Triphosphate (R01856, EC 3.1.5.1). Catalysed by dGTPase: dgt (HHL28_06785).
GTP => GMP. GTP + H2O <=> GMP + Diphosphate (R00426, EC 3.6.1.9). Catalysed by nucleoside triphosphate diphosphatase: mazG.
GTP => Guanosine 3'-diphosphate 5'-triphosphate. ATP + GTP <=> AMP + Guanosine 3'-diphosphate 5'-triphosphate (R00429, EC 2.7.6.5). Catalysed by GTP diphosphokinase / guanosine-3',5'-bis(diphosphate) 3'-diphosphatase: HHL28_05285.
Guanosine 3',5'-bis(diphosphate) <=> GDP. Guanosine 3',5'-bis(diphosphate) + H2O <=> GDP + Diphosphate (R00336, EC 3.1.7.2). Catalysed by GTP diphosphokinase / guanosine-3',5'-bis(diphosphate) 3'-diphosphatase: HHL28_05285.
GTP => 3',5'-Cyclic GMP. GTP <=> 3',5'-Cyclic GMP + Diphosphate (R00434, EC 4.6.1.1). Catalysed by adenylate cyclase: HHL28_12650.
IDP <=> ITP. ATP + IDP <=> ADP + ITP (R00722, EC 2.7.4.6). Catalysed by nucleoside-diphosphate kinase: ndk.
ITP => IMP. ITP + H2O <=> IMP + Diphosphate (R00720, EC 3.6.1.66). Catalysed by XTP/dITP diphosphohydrolase: rdgB; nucleoside triphosphate diphosphatase: mazG.
XTP => Xanthosine 5'-phosphate. XTP + H2O <=> Xanthosine 5'-phosphate + Diphosphate (R02720, EC 3.6.1.66). Catalysed by XTP/dITP diphosphohydrolase: rdgB.
dIDP <=> dITP. ATP + dIDP <=> ADP + dITP (R03530, EC 2.7.4.6). Catalysed by nucleoside-diphosphate kinase: ndk.
dITP => 2'-Deoxyinosine 5'-phosphate. dITP + H2O <=> 2'-Deoxyinosine 5'-phosphate + Diphosphate (R03531, EC 3.6.1.66). Catalysed by XTP/dITP diphosphohydrolase: rdgB.
3'-AMP => Adenosine. 3'-AMP + H2O <=> Adenosine + Orthophosphate (R01562, EC 3.1.3.6). Catalysed by 5'/3'-nucleotidase: surE.
Guanosine 3'-phosphate => Guanosine. Guanosine 3'-phosphate + H2O <=> Guanosine + Orthophosphate (R02148, EC 3.1.3.6). Catalysed by 5'/3'-nucleotidase: surE.
Sulfate => Adenylyl sulfate. ATP + Sulfate <=> Diphosphate + Adenylyl sulfate (R00529, EC 2.7.7.4). Catalysed by bifunctional enzyme CysN/CysC: cysC (HHL28_03080); sulfate adenylyltransferase subunit 2: cysD (HHL28_03085).
Adenylyl sulfate => 3'-Phosphoadenylyl sulfate. ATP + Adenylyl sulfate <=> ADP + 3'-Phosphoadenylyl sulfate (R00509, EC 2.7.1.25). Catalysed by bifunctional enzyme CysN/CysC: cysC.

Name of this pathway: Purine metabolism - Aerophototrophica crusticola
KEGG pathway acru00230
Class: Metabolism > Nucleotide metabolism

Modules complete in this genome:
Adenine ribonucleotide biosynthesis, IMP => ADP,ATP (M00049)
